A KEGG organism pathway
Organism: Azoarcus sp. DD4 (Prokaryotes > Bacteria > Betaproteobacteria > Azoarcus)
Projected from a reference pathway through KEGG orthologs, so not all of it need apply to this organism.

[Reaction sequence 1]
(1) L-Glutamate => gamma-L-Glutamyl-L-cysteine. ATP + L-Glutamate + L-Cysteine <=> ADP + Orthophosphate + gamma-L-Glutamyl-L-cysteine (R00894, EC 6.3.2.2). Catalysed by glutamate---cysteine ligase: gshA (CJ010_22860); glutamate---cysteine ligase / carboxylate-amine ligase: CJ010_14455.
(2) gamma-L-Glutamyl-L-cysteine => Glutathione. ATP + gamma-L-Glutamyl-L-cysteine + Glycine <=> ADP + Orthophosphate + Glutathione (R00497, EC 6.3.2.3). Catalysed by glutathione synthase: CJ010_22855.

[Further reactions]
- 5-Oxoproline => L-Glutamate. ATP + 5-Oxoproline + 2 H2O <=> ADP + Orthophosphate + L-Glutamate (R00251, EC 3.5.2.9). Catalysed by 5-oxoprolinase (ATP-hydrolysing) subunit A: CJ010_00225; 5-oxoprolinase (ATP-hydrolysing) subunit C: CJ010_00230.
- NADPH + Glutathione disulfide => NADP+ + Glutathione. 2 Glutathione + NADP+ <=> Glutathione disulfide + NADPH + H+ (R00115, EC 1.8.1.7). Catalysed by glutathione reductase (NADPH): CJ010_04185.
- Glutathione => Glutathione disulfide. Hydrogen peroxide + 2 Glutathione <=> Glutathione disulfide + 2 H2O (R00274, EC 1.11.1.9). Catalysed by glutathione peroxidase: CJ010_07755, CJ010_23915.
- Glutathione => Cys-Gly + L-Glutamate. Glutathione + H2O <=> Cys-Gly + L-Glutamate (R00494, EC 3.4.19.13). Catalysed by gamma-glutamyltranspeptidase / glutathione hydrolase: ggt (CJ010_09120).
- Cys-Gly => Glycine + L-Cysteine. Cys-Gly + H2O <=> L-Cysteine + Glycine (R00899, EC 3.4.11.1, 3.4.11.2, 3.4.13.-). Catalysed by leucyl aminopeptidase: CJ010_18180; aminopeptidase N: CJ010_19415; dipeptidase D: CJ010_07650.
- Glutathione + L-Amino acid => (5-L-Glutamyl)-L-amino acid + Cys-Gly. Glutathione + L-Amino acid <=> Cys-Gly + (5-L-Glutamyl)-L-amino acid (R01262, EC 2.3.2.2). Catalysed by gamma-glutamyltranspeptidase / glutathione hydrolase: ggt.
- RX + Glutathione => R-S-Glutathione. RX + Glutathione <=> Halide + R-S-Glutathione (R03522, EC 2.5.1.18). Catalysed by glutathione S-transferase: CJ010_02295, CJ010_00590, CJ010_09460, CJ010_03340, CJ010_14400, CJ010_02375.
- R-S-Glutathione => R-S-Cysteinylglycine + L-Glutamate. R-S-Glutathione + H2O <=> R-S-Cysteinylglycine + L-Glutamate (R03916, EC 2.3.2.2). Catalysed by gamma-glutamyltranspeptidase / glutathione hydrolase: ggt.
- R-S-Cysteinylglycine => S-Substituted L-cysteine + Glycine. R-S-Cysteinylglycine + H2O <=> S-Substituted L-cysteine + Glycine (R04951, EC 3.4.11.1, 3.4.11.2, 3.4.13.-). Catalysed by leucyl aminopeptidase: CJ010_18180; aminopeptidase N: CJ010_19415; dipeptidase D: CJ010_07650.
- NADP+ => NADPH. Isocitrate + NADP+ <=> 2-Oxoglutarate + CO2 + NADPH + H+ (R00267, EC 1.1.1.42). Catalysed by isocitrate dehydrogenase: CJ010_06895, CJ010_06900.
- NADP+ => NADPH. beta-D-Glucose 6-phosphate + NADP+ <=> D-Glucono-1,5-lactone 6-phosphate + NADPH + H+ (R02736, EC 1.1.1.363, 1.1.1.49). Catalysed by glucose-6-phosphate 1-dehydrogenase: zwf (CJ010_12005), zwf (CJ010_12060).
- Putrescine => Spermidine. S-Adenosylmethioninamine + Putrescine <=> 5'-Methylthioadenosine + Spermidine (R01920, EC 2.5.1.16). Catalysed by spermidine synthase: CJ010_24975, CJ010_24220, CJ010_13130.
- Cadaverine => Aminopropylcadaverine. S-Adenosylmethioninamine + Cadaverine <=> 5'-Methylthioadenosine + Aminopropylcadaverine (R08359, EC 2.5.1.16). Catalysed by spermidine synthase: CJ010_24975, CJ010_24220, CJ010_13130.

Name of this pathway: Glutathione metabolism - Azoarcus sp. DD4
KEGG pathway azr00480
Class: Metabolism > Metabolism of other amino acids

[Modules complete in this genome]
- Glutathione biosynthesis, glutamate => glutathione (M00118)
